lipoate biosynthesis and incorporation I

Organism: Panicum virgatum
Source: SwitchgrassCyc enzyme list, placed on PMN pathways by enzyme name (computationally predicted pathway/genome database)

Steps:
1. an octanoyl-[acp] + a [lipoyl-carrier protein]-L-lysine => a [lipoyl-carrier protein] N6-octanoyl-L-lysine + a soluble [acyl-carrier protein] + H+ (EC 2.3.1.181; RXN0-947)
   enzyme: octanoyl transferase, encoded by Pavir.3NG299600, Pavir.5NG439000, Pavir.3NG299700, Pavir.9KG439432, Pavir.3KG563800, Pavir.3KG563700, Pavir.9NG607714
2. 2 S-adenosyl-L-methionine + a [lipoyl-carrier protein] N6-octanoyl-L-lysine + an [Fe-S] cluster scaffold protein carrying a [4Fe-4S]+2 cluster + 6 H+ + 2 reduced ferredoxin [iron-sulfur] cluster => a [lipoyl-carrier protein]-N6-[(R)-dihydrolipoyl]-L-lysine + 2 5'-deoxyadenosine + 2 L-methionine + an [Fe-S] cluster scaffold protein + 2 S2- + 4 Fe2+ + 2 oxidized ferredoxin [iron-sulfur] cluster (EC 2.8.1.8; RXN0-949)
   enzyme: lipoyl synthase, encoded by Pavir.7KG185400, Pavir.5NG517100, Pavir.3NG258253, Pavir.3KG355827, Pavir.3KG355800, Pavir.7NG181400, Pavir.5KG563400

Genes (14): Pavir.3NG299600, Pavir.5NG439000, Pavir.3NG299700, Pavir.9KG439432, Pavir.3KG563800, Pavir.3KG563700, Pavir.9NG607714, Pavir.7KG185400, Pavir.5NG517100, Pavir.3NG258253, Pavir.3KG355827, Pavir.3KG355800, Pavir.7NG181400, Pavir.5KG563400

Identifier: PWY0-501
Pathway class: Lipoate Biosynthesis and Salvage
Linked pathways: an octanoyl-[acp] -> palmitate biosynthesis II (bacteria and plants); an octanoyl-[acp] -> palmitate biosynthesis II (bacteria and plants)
Evidence in the reference record: experimental

Summary (from the reference record of this pathway):
In Arabidopsis, elements of the pathway for lipoate biosynthesis appear to be present in both chloroplasts and mitochondria [PMID 12062419]. Lipoate synthase is found in both of these organelles [PMID 9808738, 12062419]. There is also evidence that octanoyl-ACP is produced in spinach [PMID 1988450] and pea [PMID 10671542].
